A KEGG organism pathway
Organism: Eurypyga helias (sunbittern) (Eukaryotes > Animals > Birds > other Neoaves)
Derived from the reference map by orthology, which does not show that the pathway is active here.

Reaction sequence 1
1) Palmitoyl-CoA => 3-Dehydrosphinganine. Palmitoyl-CoA + L-Serine <=> 3-Dehydrosphinganine + CoA + CO2 (R01281, EC 2.3.1.50). Catalysed by serine palmitoyltransferase: SPTLC3 (104510330), 104513448, 104517252.
2) 3-Dehydrosphinganine => Sphinganine. Sphinganine + NADP+ <=> 3-Dehydrosphinganine + NADPH + H+ (R02978, EC 1.1.1.102). Catalysed by 3-dehydrosphinganine reductase: KDSR (104503172).
3) Sphinganine => Dihydroceramide. Acyl-CoA + Sphinganine <=> CoA + Dihydroceramide (R06517, EC 2.3.1.291, 2.3.1.297, 2.3.1.298, 2.3.1.299). Catalysed by sphingoid base N-stearoyltransferase: CERS1 (104510525); sphingoid base N-palmitoyltransferase: CERS5 (104511671), 104513181; very-long-chain ceramide synthase: 104506275, 104511737; very-long-chain ceramide synthase / ultra-long-chain ceramide synthase: CERS3 (104516365).
4) Dihydroceramide => N-Acylsphingosine. Dihydroceramide + 2 Ferrocytochrome b5 + Oxygen + 2 H+ <=> N-Acylsphingosine + 2 Ferricytochrome b5 + 2 H2O (R06519, EC 1.14.19.17). Catalysed by sphingolipid 4-desaturase/C4-monooxygenase: 104511224, 104511836.
5) N-Acylsphingosine => Sphingosine. N-Acylsphingosine + H2O <=> Fatty acid + Sphingosine (R01494, EC 3.5.1.23). Catalysed by alkaline ceramidase: ACER2 (104504278), ACER1 (104512192); acid ceramidase: ASAH1 (104514540); neutral ceramidase: ASAH2 (104503803).

Further reactions
Dihydroceramide => Sphinganine. Dihydroceramide + H2O <=> Fatty acid + Sphinganine (R06518, EC 3.5.1.23). Catalysed by dihydroceramidase: ACER3 (104504208); acid ceramidase: ASAH1; neutral ceramidase: ASAH2.
Phytoceramide => Phytosphingosine. Phytoceramide + H2O <=> Fatty acid + Phytosphingosine (R06528, EC 3.5.1.23). Catalysed by acid ceramidase: ASAH1; neutral ceramidase: ASAH2.
N-Acylsphingosine <=> Sphingomyelin. N-Acylsphingosine + Phosphatidylcholine <=> Sphingomyelin + 1,2-Diacyl-sn-glycerol (R08969, EC 2.7.8.27). Catalysed by sphingomyelin synthase / ceramide phosphoethanolamine synthase / phosphatidylethanolamine phospholipase C: SGMS2 (104509739).
N-Acylsphingosine => Ceramide phosphoethanolamine. Phosphatidylethanolamine + N-Acylsphingosine <=> Ceramide phosphoethanolamine + 1,2-Diacyl-sn-glycerol (R13541, EC 2.7.8.48). Catalysed by sphingomyelin synthase / ceramide phosphoethanolamine synthase / phosphatidylethanolamine phospholipase C: SGMS2.
Sphingosine => N-Acylsphingosine. Acyl-CoA + Sphingosine <=> CoA + N-Acylsphingosine (R01496, EC 2.3.1.291, 2.3.1.297, 2.3.1.298, 2.3.1.299). Catalysed by sphingoid base N-stearoyltransferase: CERS1; sphingoid base N-palmitoyltransferase: CERS5, 104513181; very-long-chain ceramide synthase: 104506275, 104511737; very-long-chain ceramide synthase / ultra-long-chain ceramide synthase: CERS3.

Compounds on the reference map, across all species
L-Serine; Palmitoyl-CoA; N-Acylsphingosine; Sphingosine; Ethanolamine phosphate; Sphingomyelin; Sphinganine; Sphinganine 1-phosphate; Glucosylceramide; Lactosylceramide; Psychosine; Galactosylceramide; 3-Dehydrosphinganine; Ceramide 1-phosphate; D-Glucosylsphingosine; Globoside; Lactosylceramide sulfate; Sphingosyl-phosphocholine; GM3; alpha-D-Galactosyl-(1->4)-beta-D-galactosyl-(1->4)-beta-D-glucosyl-(1<->1)-ceramide; N-Acetyl-D-galactosaminyl-(N-acetylneuraminyl)-D-galactosyl-D-glucosylceramide; D-Galactosyl-N-acetyl-D-galactosaminyl-(N-acetylneuraminyl)-D-galactosyl-D-glucosylceramide; Ceramide 2-aminoethylphosphonate; Ceramide phosphoethanolamine; Sphingosine 1-phosphate; Sulfatide; Digalactosylceramide; Digalactosylceramide sulfate; GM4; GA2; GA1; Dihydroceramide; Phytosphingosine; Phytoceramide; Gangliotriaosylceramide-II3 sulfate

Name of this pathway: Sphingolipid metabolism - Eurypyga helias (sunbittern)
KEGG pathway ehs00600
Class: Metabolism > Lipid metabolism

Modules complete in this genome
Lactosylceramide biosynthesis (M00066)
Sphingosine biosynthesis (M00099)
Sulfoglycolipids biosynthesis, ceramide/1-alkyl-2-acylglycerol => sulfatide/seminolipid (M00067)
Ceramide biosynthesis (M00094)

Related pathways
Glycine, serine and threonine metabolism; Glycosphingolipid biosynthesis - lacto and neolacto series; Glycosphingolipid biosynthesis - globo and isoglobo series; Glycosphingolipid biosynthesis - ganglio series
